7,8-dihydroneopterin triphosphate biosynthesis in Exophiala dermatitidis NIH/UT8656

Class: Cofactor biosynthesis. Proteins placed by automatic annotation (unreviewed entries).

Other members. Genes: HMPREF1120_02344 (H6BSG1)
